Redox homeostasis > glutathione-based redox regulation > glutathione S-transferase activities
Solanum lycopersicum, MapMan bin assignment (MapMan store resource 539)

Identifier: 10.3.3
Parent bin: Redox homeostasis > glutathione-based redox regulation
Child terms with annotated genes: Redox homeostasis > glutathione-based redox regulation > glutathione S-transferase activities > class zeta glutathione S-transferase (2); Redox homeostasis > glutathione-based redox regulation > glutathione S-transferase activities > class theta glutathione S-transferase (4); Redox homeostasis > glutathione-based redox regulation > glutathione S-transferase activities > class tau glutathione S-transferase (50); Redox homeostasis > glutathione-based redox regulation > glutathione S-transferase activities > class phi glutathione S-transferase (5); Redox homeostasis > glutathione-based redox regulation > glutathione S-transferase activities > class lambda glutathione S-transferase (6); Redox homeostasis > glutathione-based redox regulation > glutathione S-transferase activities > class TCHQD glutathione S-transferase (1)

Redox homeostasis > glutathione-based redox regulation > glutathione S-transferase activities > class zeta glutathione S-transferase (2):
- Solyc01g102660
- LOC101252525 (glutathione S-transferase zeta class-like)

Redox homeostasis > glutathione-based redox regulation > glutathione S-transferase activities > class theta glutathione S-transferase (4):
- LOC101260846 (glutathione S-transferase T1)
- LOC101261142 (glutathione S-transferase T1)
- LOC101265520 (glutathione S-transferase T1)
- Solyc04g050560

Redox homeostasis > glutathione-based redox regulation > glutathione S-transferase activities > class tau glutathione S-transferase (50):
LOC101266195, Solyc09g011620, LOC101266488, Solyc09g011650, LOC101244013, Solyc05g026213, LOC101266084, LOC101259327, LOC543815, LOC101244597, LOC101255298, LOC101268500, LOC101245473, LOC101250053, LOC101266972, Solyc09g091130, Solyc01g081260, LOC101268216, LOC543817, LOC101267638, Solyc07g056480, Solyc01g081250, LOC101267956, Solyc09g011550, Solyc01g086680,
LOC101255338, LOC101266750, LOC101258000, LOC101245181, Solyc09g011610, Solyc08g062570, ctu1, LOC101265571, Solyc10g007635, Solyc05g026210, Solyc03g116120, gst, GST-T4, Solyc07g056440, Solyc12g036560, LOC101250402, LOC101244300, LOC101264963, LOC100134894, LOC101265897, LOC101245775, LOC101267339, LOC101266706, LOC101249821, LOC543836

Redox homeostasis > glutathione-based redox regulation > glutathione S-transferase activities > class phi glutathione S-transferase (5):
- LOC101253468 (glutathione S-transferase)
- LOC101256384 (glutathione S-transferase)
- LOC101256677 (glutathione S-transferase-like)
- LOC101265881 (glutathione S-transferase F11)
- Solyc09g074850

Redox homeostasis > glutathione-based redox regulation > glutathione S-transferase activities > class lambda glutathione S-transferase (6):
- LOC101253845 (glutathione S-transferase L3)
- LOC101256467 (glutathione S-transferase L1-like)
- LOC101256964 (protein IN2-1 homolog B)
- LOC101258631 (glutathione S-transferase L1-like)
- LOC101262552 (glutathione S-transferase L3)
- Solyc12g044530

Redox homeostasis > glutathione-based redox regulation > glutathione S-transferase activities > class TCHQD glutathione S-transferase (1):
- LOC101248870 (ganglioside-induced differentiation-associated protein 1)
